MapMan bin: Solute transport > primary active transport > V-type ATPase complex
Species: Galdieria sulphuraria
Database: MapMan bin assignment (Mercator4 X4, Ensembl Plants 39)
Identifier: 24.1.1
Parent bin: Solute transport > primary active transport
Child terms with annotated genes: Solute transport > primary active transport > V-type ATPase complex > membrane V0 subcomplex (4); Solute transport > primary active transport > V-type ATPase complex > peripheral V1 subcomplex (8)

Solute transport > primary active transport > V-type ATPase complex > membrane V0 subcomplex (4):
Gasu_04780, Gasu_19610, Gasu_28510, Gasu_54550

Solute transport > primary active transport > V-type ATPase complex > peripheral V1 subcomplex (8):
Gasu_28730 Gasu_32160 Gasu_38850 Gasu_41690 Gasu_42620 Gasu_48490 Gasu_50330 Gasu_58840
